MapMan bin: External stimuli response > light > red/far red light > substrate adaptor of phytochrome signalling SCF ubiquitin ligase (AFR)
Species: Schrenkiella parvula
Database: MapMan bin assignment (PLAZA 5.0)
Identifier: 26.1.1.5
Parent bin: External stimuli response > light > red/far red light

Genes assigned to this bin (2):
- Sp1g25950
- Sp4g03540
